Organism: Novosphingobium fluoreni. Proteins placed by automatic annotation (unreviewed entries).

Sub-pathway: 5-phospho-alpha-D-ribose 1-diphosphate from D-ribose 5-phosphate (route I)
Step 1 of 1: ribose-phosphate diphosphokinase (EC 2.7.6.1). Genes: prs (GGR39_000580, A0A7W6C3R4)
  D-ribose 5-phosphate + ATP = 5-phospho-alpha-D-ribose 1-diphosphate + AMP + H(+) [RHEA:15609]

Pathway: 5-phospho-alpha-D-ribose 1-diphosphate biosynthesis (metabolic intermediate biosynthesis) in Novosphingobium fluoreni.
